Galactose metabolism in Chondromyces crocatus

Class: Carbohydrate metabolism. Proteins placed by automatic annotation (unreviewed entries).

Member: UDP-glucose 4-epimerase (EC 5.1.3.2). Genes: galE (CMC5_019230, A0A0K1EA72)
  UDP-alpha-D-glucose = UDP-alpha-D-galactose [RHEA:22168]
